Organism: Microvirga tunisiensis. Proteins placed by automatic annotation (unreviewed entries).

Other members. Genes: acpP (FS320_07240, A0A5N7MDK0)

Pathway: KDO(2)-lipid A biosynthesis (glycolipid biosynthesis) in Microvirga tunisiensis.
